Alanine, aspartate and glutamate metabolism - Roseobacter denitrificans
KEGG pathway rde00250
Organism: Roseobacter denitrificans (Prokaryotes > Bacteria > Alphaproteobacteria > Roseobacter)
The steps and any description are KEGG's general ones. This genome's genes are matched to them by orthology.
Class: Metabolism > Amino acid metabolism

GABA (gamma-Aminobutyrate) shunt (module M00027, partly present):
(1) L-Glutamate => 4-Aminobutanoate. Reaction R00261. No gene is listed for this step.
(2) 4-Aminobutanoate <=> Succinate semialdehyde. 4-Aminobutanoate + 2-Oxoglutarate <=> Succinate semialdehyde + L-Glutamate (R01648, EC 2.6.1.19). Catalysed by 4-aminobutyrate aminotransferase / (S)-3-amino-2-methylpropionate transaminase / 5-aminovalerate transaminase: gabT (RD1_0839). Alternatively: 4-Aminobutanoate + Pyruvate <=> Succinate semialdehyde + L-Alanine (R10178, EC 2.6.1.96). Catalysed by 4-aminobutyrate---pyruvate transaminase: RD1_2337.
(3) Succinate semialdehyde => Succinate. Succinate semialdehyde + NAD+ + H2O <=> Succinate + NADH + H+ (R00713, EC 1.2.1.16). Catalysed by succinate-semialdehyde dehydrogenase / glutarate-semialdehyde dehydrogenase: gabD (RD1_0927). Alternatively: Succinate semialdehyde + NADP+ + H2O <=> Succinate + NADPH + H+ (R00714, EC 1.2.1.16, 1.2.1.79). Catalysed by succinate-semialdehyde dehydrogenase / glutarate-semialdehyde dehydrogenase: gabD.

Further reactions:
* L-Glutamate <=> Ammonia + 2-Oxoglutarate. L-Glutamate + NAD+ + H2O <=> 2-Oxoglutarate + Ammonia + NADH + H+ (R00243, EC 1.4.1.3). Catalysed by glutamate dehydrogenase (NAD(P)+): gill (RD1_1787).
* L-Glutamate <=> Ammonia + 2-Oxoglutarate. L-Glutamate + NADP+ + H2O <=> 2-Oxoglutarate + Ammonia + NADPH + H+ (R00248, EC 1.4.1.13, 1.4.1.3, 1.4.1.4). Catalysed by glutamate dehydrogenase (NAD(P)+): gill; glutamate dehydrogenase (NADP+): gdhA (RD1_2450); glutamate synthase (NADPH) large chain: gltB (RD1_0060); glutamate synthase (NADPH) small chain: gltD (RD1_0063).
* L-Glutamine + 2-Oxoglutarate => L-Glutamate. 2 L-Glutamate + NADP+ <=> L-Glutamine + 2-Oxoglutarate + NADPH + H+ (R00114, EC 1.4.1.13). Catalysed by glutamate synthase (NADPH) large chain: gltB; glutamate synthase (NADPH) small chain: gltD.
* L-Glutamate => L-Glutamine. ATP + L-Glutamate + Ammonia <=> ADP + Orthophosphate + L-Glutamine (R00253, EC 6.3.1.2). Catalysed by glutamine synthetase: RD1_1497, RD1_1892, RD1_1894, ipuC (RD1_2173), glnA (RD1_2569), glnT (RD1_4250).
* L-Glutamine => Ammonia + L-Glutamate. L-Glutamine + H2O <=> L-Glutamate + Ammonia (R00256, EC 3.5.1.2, 6.3.5.5). Catalysed by glutaminase: glsA (RD1_2684); carbamoyl-phosphate synthase large subunit: carB (RD1_3490); carbamoyl-phosphate synthase small subunit: carA (RD1_1963); phosphoribosylformylglycinamidine synthase subunit PurQ / glutaminase: RD1_2264.
* L-Glutamine => Carbamoyl phosphate. 2 ATP + L-Glutamine + HCO3- + H2O <=> 2 ADP + Orthophosphate + L-Glutamate + Carbamoyl phosphate (R00575, EC 6.3.5.5). Catalysed by carbamoyl-phosphate synthase large subunit: carB; carbamoyl-phosphate synthase small subunit: carA.
* L-Glutamine => D-Glucosamine 6-phosphate. L-Glutamine + D-Fructose 6-phosphate <=> L-Glutamate + D-Glucosamine 6-phosphate (R00768, EC 2.6.1.16). Catalysed by glutamine---fructose-6-phosphate transaminase (isomerizing): RD1_1726, RD1_2418, glmS (RD1_3305).
* L-Glutamine => 5-Phosphoribosylamine. 5-Phosphoribosylamine + Diphosphate + L-Glutamate <=> L-Glutamine + 5-Phospho-alpha-D-ribose 1-diphosphate + H2O (R01072, EC 2.4.2.14). Catalysed by amidophosphoribosyltransferase: RD1_3247.
* (S)-1-Pyrroline-5-carboxylate <=> L-Glutamate. (S)-1-Pyrroline-5-carboxylate + NAD+ + 2 H2O <=> L-Glutamate + NADH + H+ (R00707, EC 1.2.1.88). Catalysed by RHH-type transcriptional regulator, proline utilization regulon repressor / proline dehydrogenase / delta 1-pyrroline-5-carboxylate dehydrogenase: putA (RD1_2509).
* (S)-1-Pyrroline-5-carboxylate <=> L-Glutamate. (S)-1-Pyrroline-5-carboxylate + NADP+ + 2 H2O <=> L-Glutamate + NADPH + H+ (R00708, EC 1.2.1.88). Catalysed by RHH-type transcriptional regulator, proline utilization regulon repressor / proline dehydrogenase / delta 1-pyrroline-5-carboxylate dehydrogenase: putA.
* Pyruvate => L-Alanine. L-Alanine + NAD+ + H2O <=> Pyruvate + Ammonia + NADH + H+ (R00396, EC 1.4.1.1). Catalysed by alanine dehydrogenase: ald (RD1_1033).
* L-Alanine => Pyruvate. L-Alanine + Glyoxylate <=> Pyruvate + Glycine (R00369, EC 2.6.1.44). Catalysed by alanine-glyoxylate transaminase / serine-glyoxylate transaminase / serine-pyruvate transaminase: sgaA (RD1_1750).
* L-Aspartate <=> Oxaloacetate. L-Aspartate + 2-Oxoglutarate <=> Oxaloacetate + L-Glutamate (R00355, EC 2.6.1.1). Catalysed by aspartate aminotransferase: aatA (RD1_3892); aspartate aminotransferase: tyrB (RD1_0935).
* L-Aspartate <=> D-Aspartate (R00491, EC 5.1.1.13). Catalysed by aspartate racemase: RD1_0818.
* L-Aspartate <=> L-Asparagine. ATP + L-Aspartate + L-Glutamine + H2O <=> AMP + Diphosphate + L-Asparagine + L-Glutamate (R00578, EC 6.3.5.4). Catalysed by asparagine synthase (glutamine-hydrolysing): asnO (RD1_3849).
* L-Aspartate => N6-(1,2-Dicarboxyethyl)-AMP. GTP + IMP + L-Aspartate <=> GDP + Orthophosphate + N6-(1,2-Dicarboxyethyl)-AMP (R01135, EC 6.3.4.4). Catalysed by adenylosuccinate synthase: purA (RD1_1912).
* N6-(1,2-Dicarboxyethyl)-AMP => Fumarate. N6-(1,2-Dicarboxyethyl)-AMP <=> Fumarate + AMP (R01083, EC 4.3.2.2). Catalysed by adenylosuccinate lyase: purB (RD1_2559).
* L-Aspartate => N-Carbamoyl-L-aspartate. Carbamoyl phosphate + L-Aspartate <=> Orthophosphate + N-Carbamoyl-L-aspartate (R01397, EC 2.1.3.2). Catalysed by aspartate carbamoyltransferase catalytic subunit: pyrB (RD1_3427).
* L-Aspartate => N-(L-Arginino)succinate. ATP + L-Citrulline + L-Aspartate <=> AMP + Diphosphate + N-(L-Arginino)succinate (R01954, EC 6.3.4.5). Catalysed by argininosuccinate synthase: argG (RD1_0417).
* N-(L-Arginino)succinate => Fumarate. N-(L-Arginino)succinate <=> Fumarate + L-Arginine (R01086, EC 4.3.2.1). Catalysed by argininosuccinate lyase: argH (RD1_1591).

Compounds on the reference map, across all species:
Ammonia; Pyruvate; L-Glutamate; 2-Oxoglutarate; Oxaloacetate; L-Alanine; Succinate; L-Aspartate; L-Glutamine; Fumarate; L-Asparagine; Citrate; Carbamoyl phosphate; Succinate semialdehyde; 4-Aminobutanoate; D-Glucosamine 6-phosphate; D-Aspartate; N-Carbamoyl-L-aspartate; 2-Oxoglutaramate; N-Acetyl-L-aspartate; 2-Oxosuccinamate; 5-Phosphoribosylamine; N-(L-Arginino)succinate; N6-(1,2-Dicarboxyethyl)-AMP; (S)-1-Pyrroline-5-carboxylate; N-Acetylaspartylglutamate; beta-Citryl-L-glutamate; N-Acetylaspartylglutamylglutamate

Related pathways:
* Glycolysis / Gluconeogenesis; Citrate cycle (TCA cycle); Arginine biosynthesis; Purine metabolism; Pyrimidine metabolism; Glycine, serine and threonine metabolism; Monobactam biosynthesis; Lysine biosynthesis; Arginine and proline metabolism; Histidine metabolism; beta-Alanine metabolism; Cyanoamino acid metabolism; D-Amino acid metabolism; Glutathione metabolism; Amino sugar and nucleotide sugar metabolism; Pyruvate metabolism; Glyoxylate and dicarboxylate metabolism; Butanoate metabolism; C5-Branched dibasic acid metabolism; Nicotinate and nicotinamide metabolism; Pantothenate and CoA biosynthesis; Porphyrin metabolism; Nitrogen metabolism
